# DNA replication - Wolbachia pipientis
KEGG pathway wpp03030
Organism: Wolbachia pipientis (Prokaryotes > Bacteria > Alphaproteobacteria > Wolbachia)
Projected from a reference pathway through KEGG orthologs, so not all of it need apply to this organism.
Class: Genetic Information Processing > Replication and repair

## Genes
* dnaQ (DEJ70_04360): DNA polymerase III subunit epsilon [K02342; EC 2.7.7.7]
* dnaQ (DEJ70_05575): DNA polymerase III subunit epsilon [K02342; EC 2.7.7.7]
* DEJ70_00905: DNA polymerase III subunit alpha [K02337; EC 2.7.7.7]
* dnaX (DEJ70_02180): DNA polymerase III subunit gamma/tau [K02343; EC 2.7.7.7]
* DEJ70_03180: DNA polymerase III subunit delta' [K02341; EC 2.7.7.7]
* DEJ70_03425: DNA polymerase III subunit delta [K02340; EC 2.7.7.7]
* DEJ70_02205: DNA polymerase III subunit beta [K02338; EC 2.7.7.7]
* DEJ70_03200: replicative DNA helicase [K02314; EC 5.6.2.3]
* dnaG (DEJ70_03505): DNA primase [K02316; EC 2.7.7.101]
* DEJ70_00200: single-stranded DNA-binding protein [K03111]
* DEJ70_03730: ribonuclease HI [K03469; EC 3.1.26.4]
* DEJ70_06820: ribonuclease HII [K03470; EC 3.1.26.4]
* DEJ70_06335: NAD-dependent DNA ligase LigA [K01972; EC 6.5.1.2]
